Organism: Brevibacterium jeotgali. Proteins placed by automatic annotation (unreviewed entries).

Sub-pathway: CDP-diacylglycerol from sn-glycerol 3-phosphate
Step 3 of 3: phosphatidate cytidylyltransferase (EC 2.7.7.41). Genes: BJEO58_00870 (A0A2H1L3I8)
  a 1,2-diacyl-sn-glycero-3-phosphate + CTP + H(+) = a CDP-1,2-diacyl-sn-glycerol + diphosphate [RHEA:16229]

Pathway: CDP-diacylglycerol biosynthesis (phospholipid metabolism) in Brevibacterium jeotgali.
